TGF-beta signaling pathway - Ciona intestinalis (yellow sea squirt)
KEGG pathway cin04350
Organism: Ciona intestinalis (yellow sea squirt) (Eukaryotes > Animals > other Chordates > Tunicates)
Genes are placed on KEGG's reference pathway by orthology. The organism may not use every step.
Class: Environmental Information Processing > Signal transduction

The transforming growth factor-beta (TGF-beta) family members, which include TGF-betas, activins and bone morphogenetic proteins (BMPs), are structurally related secreted cytokines found in species ranging from worms and insects to mammals. A wide spectrum of cellular functions such as proliferation, apoptosis, differentiation and migration are regulated by TGF-beta family members. TGF-beta family member binds to the Type II receptor and recruits Type I, whereby Type II receptor phosphorylates and activates Type I. The Type I receptor, in turn, phosphorylates receptor-activated Smads ( R-Smads: Smad1, Smad2, Smad3, Smad5, and Smad8). Once phosphorylated, R-Smads associate with the co-mediator Smad, Smad4, and the heteromeric complex then translocates into the nucleus. In the nucleus, Smad complexes activate specific genes through cooperative interactions with other DNA-binding and coactivator (or co-repressor) proteins.

## Interactions and regulation (reference wiring, genes placed by orthology)
bmp2/4 activates tgfbr-ib/tgfbr-ia.
tgfbr-ib/tgfbr-ia activates smad1/5 by phosphorylation.
tgfbr-ib/tgfbr-ia binds 100185116 [NEO1].
100177578 [RGMA] binds tgfbr-ib/tgfbr-ia.
smad1/5 activates smad4.
dan inhibits bmp2/4/bmp5/7-like.
778563 [CHRD] inhibits bmp2/4/bmp5/7-like.
noggin inhibits bmp2/4/bmp5/7-like.
The complex of smad4 + smad1/5 induces expression of emc/778707 [EMC].
erk1/2 inhibits smad1/5 and 100178575 [SMAD3].
100178575 [SMAD3] activates smad4.
100177646 [LEMD3] inhibits smad1/5 and 100178575 [SMAD3].
tgfbr-ic activates 100178575 [SMAD3] by phosphorylation.
smad6/7 inhibits 100178575 [SMAD3] and smad1/5.
smad6/7 binds 100175038 [SMURF].
100175038 [SMURF] inhibits the complex of tgfbr-iib + tgfbr-ic.
zf(fyve)-3 dissociates from 100178575 [SMAD3].
The complex of smad4 + 100178575 [SMAD3] activates the complex of e2f4/5 + 100185607 [RBL1].
The complex of 100181511 [SKP1] + 100177902 [CUL1] + 100182516 [RBX1] inhibits 100178575 [SMAD3].
100175177 [SKI] binds the complex of 100177691 [NCOR1] + 100186761 [HDAC1_2] + 100174991 [SIN3A].
The complex of 100175177 [SKI] + 100177691 [NCOR1] + 100186761 [HDAC1_2] + 100174991 [SIN3A] inhibits smad4.
lefty/antivin inhibits tgfbeta2 and nodal.
tgfbeta2 activates tgfbr-iib.
tgfbr-iib activates rhoc and 100187349 [PPP2R1]/100186064 [PPP2C].
100187349 [PPP2R1]/100186064 [PPP2C] activates 100178579 [RPS6KB] by dephosphorylation.
nodal activates tgfbr-iia.
tgfbr-ia activates 100178575 [SMAD3] by phosphorylation.
The complex of smad4 + 100178575 [SMAD3] induces expression of pitx.

## Genes
100181511: S-phase kinase-associated protein 1 [K03094]
100177902: cullin 1 [K03347]
100187349: serine/threonine-protein phosphatase 2A 65 kDa regulatory subunit A alpha isoform [K03456]
100182516: RING-box protein 1 [K03868; EC 2.3.2.32]
erk1/2 (778596): mitogen-activated protein kinase [K04371; EC 2.7.11.24]
100186064: serine/threonine-protein phosphatase 2A catalytic subunit beta isoform [K04382; EC 3.1.3.16]
tgfbr-iib (778778): transforming growth factor beta receptor precursor [K04388; EC 2.7.11.30]
778561: LOW QUALITY PROTEIN: histone acetyltransferase p300 [K04498; EC 2.3.1.48]
smad4 (778905): mothers against decapentaplegic homolog 4 [K04501]
rhoc (445700): RhoA protein [K04513]
100177691: nuclear receptor corepressor 2 isoform X1 [K04650]
778563: chordin [K04657]
noggin (778701): noggin [K04658]
nodal (778979): nodal [K04666]
lefty/antivin (778973): left-right determination factor [K04668]
tgfbr-ib (778937): transforming growth factor beta receptor [K04673; EC 2.7.11.30]
tgfbr-ic (445775): TGFbeta-recepter I homologue precursor [K04674; EC 2.7.11.30]
tgfbr-ia (778776): transforming growth factor beta receptor precursor [K04675; EC 2.7.11.30]
100175038: E3 ubiquitin-protein ligase SMURF2 isoform X1 [K04678; EC 2.3.2.26]
zf(fyve)-3 (100170079): zinc finger FYVE domain-containing protein 9 [K04679]
100185607: retinoblastoma-like protein 1 [K04681]
e2f4/5 (778585): transcription factor E2F4/5 [K04682]
pitx (445699): paired-like homeodomain transcription factor 2 [K04686]
100178579: ribosomal protein S6 kinase beta-2 [K04688; EC 2.7.11.1]
100186761: LOW QUALITY PROTEIN: histone deacetylase 1-like [K06067; EC 3.5.1.98]
100185116: neogenin [K06766]
100174991: paired amphipathic helix protein Sin3a [K11644]
tgfbeta2 (778780): transforming growth factor beta-2 [K13376]
tgfbr-iia (778777): transforming growth factor beta receptor precursor [K13596; EC 2.7.11.30]
bmp5/7-like (778555): bone morphogenetic protein 7 [K16621]
smad1/5 (778754): mothers against decapentaplegic homolog 5 [K16790]
619278: thrombospondin A precursor [K16857]
emc (778587): DNA-binding protein inhibitor ID2 [K17693]
778707: DNA-binding protein inhibitor ID, other [K17696]
100177646: inner nuclear membrane protein Man1 [K19410]
smad6/7 (778934): mothers against decapentaplegic homolog 7 [K19631]
bmp2/4 (778554): bone morphogenetic protein 2 [K21283]
100177578: repulsive guidance molecule A [K23096]
dan (778571): gremlin [K23318]
100181247: thrombospondin type-1 domain-containing protein 4 [K23377]
100178575: mothers against decapentaplegic homolog 3 [K23605]
100175177: Ski oncogene [K26503]
